MapMan bin: Cell cycle organisation > cell cycle control > regulation > MuvB/DREAM regulatory complexes > component TCX5/6
Species: Actinidia chinensis
Database: MapMan bin assignment (PLAZA 5.0)
Identifier: 13.1.2.1.3
Parent bin: Cell cycle organisation > cell cycle control > regulation > MuvB/DREAM regulatory complexes

Genes assigned to this bin (6):
- Actinidia07406
- Actinidia09430
- Actinidia13319
- Actinidia20388
- Actinidia32674
- Actinidia32726
